Organism: Buchnera aphidicola (Therioaphis trifolii). Proteins placed by automatic annotation (unreviewed entries).

Member: enoyl-[acyl-carrier-protein] reductase (NADH) (EC 1.3.1.9). Genes: D9V81_00930 (A0A4D6YD59)
  a 2,3-saturated acyl-[ACP] + NAD(+) = a (2E)-enoyl-[ACP] + NADH + H(+) [RHEA:10240]
Member: beta-ketoacyl-[acyl-carrier-protein] synthase I (EC 2.3.1.41). Genes: D9V81_00355 (A0A4D6YM75)
  a fatty acyl-[ACP] + malonyl-[ACP] + H(+) = a 3-oxoacyl-[ACP] + holo-[ACP] + CO2 [RHEA:22836]
  (3Z)-decenoyl-[ACP] + malonyl-[ACP] + H(+) = 3-oxo-(5Z)-dodecenoyl-[ACP] + holo-[ACP] + CO2 [RHEA:54940]
Member: [acyl-carrier-protein] S-malonyltransferase (EC 2.3.1.39). Genes: D9V81_01205 (A0A4D6YM80)
  holo-[ACP] + malonyl-CoA = malonyl-[ACP] + CoA [RHEA:41792]
Other members. Genes: acpP (D9V81_01215, A0A4D6YKH6)

Pathway: fatty acid biosynthesis (lipid metabolism) in Buchnera aphidicola (Therioaphis trifolii).
